nitrate reduction II (assimilatory)

Organism: Nelumbo nucifera
Source: SacredlotusCyc enzyme list, placed on PMN pathways by enzyme name (computationally predicted pathway/genome database)

Identifier: PWY-381
Synonyms: nitrate assimilation
Pathway class: Nitrate Reduction
Evidence in the reference record: computational

Summary (from the reference record of this pathway):
In plants, nitrate is an important source of nitrogen. Nitrate assimilation begins with the uptake of nitrate from the soil by the root. Root epidermal and cortical cells are the first to actively transport nitrate into their cytosols. Nitrate then crosses the endodermis of the root and is released into the xylem. After long distance transport up the xylem, nitrate is again actively transported into the cells of the leaf. Once in the cell, nitrate can be stored in the vacuole (due to toxicity) or reduced to nitrite by the enzyme nitrate reductase (NR). Nitrite is transported into the chloroplast, where it is reduced to ammonia by nitrite reductase (NiR). The final step of the pathway is the incorporation of ammonia into glutamine by glutamine synthetase.

Reaction steps:
1. H+ + nitrate + NADH => nitrite + H2O + NAD+ (EC 1.7.1.1; NITRATE-REDUCTASE-NADH-RXN)
   enzyme: nitrate reductase, encoded by LOC104589330, LOC104589753
2. nitrite + 6 reduced ferredoxin [iron-sulfur] cluster + 8 H+ => ammonium + 2 H2O + 6 oxidized ferredoxin [iron-sulfur] cluster (EC 1.7.7.1; FERREDOXIN--NITRITE-REDUCTASE-RXN)
   enzyme: ferredoxin--nitrite reductase, encoded by LOC104601782
3. ammonium + L-glutamate + ATP => H+ + L-glutamine + ADP + phosphate (EC 6.3.1.2; GLUTAMINESYN-RXN)
   enzyme: glutamine synthetase, encoded by LOC104592454, LOC104588898, LOC104604575, LOC104596403, LOC104607404, LOC104607411

Genes (9): LOC104589330, LOC104589753, LOC104601782, LOC104592454, LOC104588898, LOC104604575, LOC104596403, LOC104607404, LOC104607411
